One subsystem of Hypericibacter-adhaerens (paromita98/RECONSTRUCTION-OF-GENOME-SCALE-METABOLIC-MODEL), a genome-scale metabolic model of Hypericibacter adhaerens: 57 reactions and 39 genes.

1. 2,5-dioxopentanoate:NADP+ 5-oxidoreductase, EC 1.2.1.3, 1.1.1.70
   H2O + NADP + 2,5-Dioxopentanoate <=> 2 H+ + 2-Oxoglutarate + NADPH  (cytosol)
   Genes: NZ_CP042582_1_1089426_1090826 or NZ_CP042582_1_1453657_1452206 or NZ_CP042582_1_1991467_1992936 or NZ_CP042582_1_2425901_2427379 or NZ_CP042582_1_2951513_2950020 or NZ_CP042582_1_2965611_2967056 or NZ_CP042582_1_3060313_3058838 or NZ_CP042582_1_3361467_3360052 or NZ_CP042582_1_4032041_4030596 or NZ_CP042582_1_4076537_4075089 or NZ_CP042582_1_4664060_4662630 or NZ_CP042582_1_5062101_5063570 or NZ_CP042582_1_5118402_5119871 or NZ_CP042582_1_5321952_5320549 or NZ_CP042582_1_5355824_5357293 or NZ_CP042582_1_714560_713142 or NZ_CP042582_1_716219_714801 or NZ_CP042582_1_722173_720722 or NZ_CP042582_1_957143_958567

2. Formyl-CoA hydrolase, EC 3.1.2.10
   H2O + Formyl-CoA => 2 H+ + CoA + Formate  (cytosol)

3. Acetaldehyde:NAD+ oxidoreductase, EC 1.2.1.5
   H2O + NAD + Acetaldehyde => 2 H+ + NADH + Acetate  (cytosol)
   Genes: NZ_CP042582_1_1089426_1090826 or NZ_CP042582_1_1453657_1452206 or NZ_CP042582_1_1991479_1992948 or NZ_CP042582_1_2425901_2427379 or NZ_CP042582_1_2951513_2950020 or NZ_CP042582_1_2965782_2967065 or NZ_CP042582_1_3060313_3058838 or NZ_CP042582_1_3361473_3360076 or NZ_CP042582_1_4032050_4030602 or NZ_CP042582_1_4076537_4075089 or NZ_CP042582_1_5062101_5063570 or NZ_CP042582_1_5118414_5119880 or NZ_CP042582_1_5355824_5357293 or NZ_CP042582_1_714560_713142 or NZ_CP042582_1_716219_714801 or NZ_CP042582_1_722167_720719 or NZ_CP042582_1_957101_958552

4. 3-aminopropanal:NAD+ oxidoreductase, EC 1.2.1.5
   2 H+ + NADH + beta-Alanine <=> H2O + NAD + 3-Aminopropanal  (cytosol)
   Genes: NZ_CP042582_1_1089426_1090826 or NZ_CP042582_1_1453657_1452206 or NZ_CP042582_1_1991479_1992948 or NZ_CP042582_1_2425901_2427379 or NZ_CP042582_1_2951513_2950020 or NZ_CP042582_1_2965602_2967047 or NZ_CP042582_1_3060313_3058838 or NZ_CP042582_1_3361473_3360076 or NZ_CP042582_1_4032050_4030602 or NZ_CP042582_1_4076537_4075089 or NZ_CP042582_1_5062101_5063570 or NZ_CP042582_1_5118402_5119871 or NZ_CP042582_1_5355824_5357293 or NZ_CP042582_1_714560_713142 or NZ_CP042582_1_716219_714801 or NZ_CP042582_1_722167_720719 or NZ_CP042582_1_957101_958552

5. Butanoate:CoA ligase (AMP-forming), EC 6.2.1.3
   ATP + CoA + Butyrate => PPi + H+ + AMP + Butyryl-CoA  (cytosol)
   Genes: NZ_CP042582_1_3287269_3285674

6. Palmitate:CoA ligase (AMP-forming), EC 6.2.1.3
   ATP + CoA + Palmitate => PPi + H+ + AMP + Palmitoyl-CoA  (cytosol)
   Genes: NZ_CP042582_1_3287269_3285674

7. D-Glyceraldehyde:NAD+ oxidoreductase, EC 1.2.1.3, 1.1.1.70
   H2O + NAD + D-Glyceraldehyde => 2 H+ + NADH + Glycerate  (cytosol)
   Genes: NZ_CP042582_1_1089426_1090826 or NZ_CP042582_1_1453657_1452206 or NZ_CP042582_1_1991488_1992942 or NZ_CP042582_1_2425901_2427379 or NZ_CP042582_1_2951513_2950020 or NZ_CP042582_1_2965602_2967047 or NZ_CP042582_1_3060313_3058838 or NZ_CP042582_1_3361467_3360052 or NZ_CP042582_1_4032050_4030602 or NZ_CP042582_1_4076537_4075089 or NZ_CP042582_1_5062143_5063585 or NZ_CP042582_1_5118402_5119871 or NZ_CP042582_1_5355824_5357293 or NZ_CP042582_1_714560_713142 or NZ_CP042582_1_716219_714801 or NZ_CP042582_1_722218_720725 or NZ_CP042582_1_957143_958567

8. 4-Aminobutyraldehyde:NAD+ oxidoreductase, EC 1.2.1.3, 1.1.1.70
   H2O + NADP + 4-Aminobutanal => 2 H+ + NADPH + GABA  (cytosol)
   Genes: NZ_CP042582_1_1089426_1090826 or NZ_CP042582_1_1453657_1452206 or NZ_CP042582_1_1991488_1992942 or NZ_CP042582_1_2425901_2427379 or NZ_CP042582_1_2951513_2950020 or NZ_CP042582_1_2965602_2967047 or NZ_CP042582_1_3060313_3058838 or NZ_CP042582_1_3361467_3360052 or NZ_CP042582_1_4032050_4030602 or NZ_CP042582_1_4076537_4075089 or NZ_CP042582_1_5062143_5063585 or NZ_CP042582_1_5118402_5119871 or NZ_CP042582_1_5355824_5357293 or NZ_CP042582_1_714560_713142 or NZ_CP042582_1_716219_714801 or NZ_CP042582_1_722218_720725 or NZ_CP042582_1_957143_958567

9. 4-aminobutanal:NAD+ 1-oxidoreductase, EC 1.2.1.3, 1.1.1.70
   H2O + NAD + 4-Aminobutanal => 2 H+ + NADH + GABA  (cytosol)
   Genes: NZ_CP042582_1_1089426_1090826 or NZ_CP042582_1_1453657_1452206 or NZ_CP042582_1_1991488_1992942 or NZ_CP042582_1_2425901_2427379 or NZ_CP042582_1_2951513_2950020 or NZ_CP042582_1_2965602_2967047 or NZ_CP042582_1_3060313_3058838 or NZ_CP042582_1_3361467_3360052 or NZ_CP042582_1_4032050_4030602 or NZ_CP042582_1_4076537_4075089 or NZ_CP042582_1_5062143_5063585 or NZ_CP042582_1_5118402_5119871 or NZ_CP042582_1_5355824_5357293 or NZ_CP042582_1_714560_713142 or NZ_CP042582_1_716219_714801 or NZ_CP042582_1_722173_720722 or NZ_CP042582_1_957143_958567

10. Indole-3-acetaldehyde:NAD+ oxidoreductase, EC 1.2.1.3, 1.1.1.70
   H2O + NAD + Indoleacetaldehyde <=> 2 H+ + NADH + Indoleacetate  (cytosol)
   Genes: NZ_CP042582_1_1089426_1090826 or NZ_CP042582_1_1453657_1452206 or NZ_CP042582_1_1991488_1992942 or NZ_CP042582_1_2425901_2427379 or NZ_CP042582_1_2951513_2950020 or NZ_CP042582_1_2965602_2967047 or NZ_CP042582_1_3060313_3058838 or NZ_CP042582_1_3361467_3360052 or NZ_CP042582_1_4032050_4030602 or NZ_CP042582_1_4076537_4075089 or NZ_CP042582_1_5062143_5063585 or NZ_CP042582_1_5118402_5119871 or NZ_CP042582_1_5355824_5357293 or NZ_CP042582_1_714560_713142 or NZ_CP042582_1_716219_714801 or NZ_CP042582_1_722218_720725 or NZ_CP042582_1_957143_958567

11. 2-Propyn-1-al:NAD+ oxidoreductase, EC 1.2.1.3, 1.1.1.70
   H2O + NAD + 2-Propyn-1-al <=> 2 H+ + NADH + Propynoate  (cytosol)
   Genes: NZ_CP042582_1_1089426_1090826 or NZ_CP042582_1_1453657_1452206 or NZ_CP042582_1_1991488_1992942 or NZ_CP042582_1_2425901_2427379 or NZ_CP042582_1_2951513_2950020 or NZ_CP042582_1_2965602_2967047 or NZ_CP042582_1_3060313_3058838 or NZ_CP042582_1_3361467_3360052 or NZ_CP042582_1_4032050_4030602 or NZ_CP042582_1_4076537_4075089 or NZ_CP042582_1_5062143_5063585 or NZ_CP042582_1_5118402_5119871 or NZ_CP042582_1_5355824_5357293 or NZ_CP042582_1_714560_713142 or NZ_CP042582_1_716219_714801 or NZ_CP042582_1_722218_720725 or NZ_CP042582_1_957143_958567

12. D-Glucuronolactone:NAD+ oxidoreductase, EC 1.2.1.3, 1.1.1.70
   2 H2O + NAD + Glucurone => 3 H+ + NADH + D-Glucarate  (cytosol)
   Genes: NZ_CP042582_1_1089426_1090826 or NZ_CP042582_1_1453657_1452206 or NZ_CP042582_1_1991488_1992942 or NZ_CP042582_1_2425901_2427379 or NZ_CP042582_1_2951513_2950020 or NZ_CP042582_1_2965602_2967047 or NZ_CP042582_1_3060313_3058838 or NZ_CP042582_1_3361467_3360052 or NZ_CP042582_1_4032050_4030602 or NZ_CP042582_1_4076537_4075089 or NZ_CP042582_1_5062143_5063585 or NZ_CP042582_1_5118402_5119871 or NZ_CP042582_1_5355824_5357293 or NZ_CP042582_1_714560_713142 or NZ_CP042582_1_716219_714801 or NZ_CP042582_1_722218_720725 or NZ_CP042582_1_957143_958567

13. 4-Trimethylammoniobutanal:NAD+ 1-oxidoreductase, EC 1.2.1.3, 1.1.1.70
   H2O + NAD + 4-Trimethylammoniobutanal <=> 2 H+ + NADH + gamma-butyrobetaine  (cytosol)
   Genes: NZ_CP042582_1_1089426_1090826 or NZ_CP042582_1_1453657_1452206 or NZ_CP042582_1_1991479_1992948 or NZ_CP042582_1_2425901_2427379 or NZ_CP042582_1_2951513_2950020 or NZ_CP042582_1_2965629_2967080 or NZ_CP042582_1_3060313_3058838 or NZ_CP042582_1_3361467_3360052 or NZ_CP042582_1_4032008_4030599 or NZ_CP042582_1_4076537_4075089 or NZ_CP042582_1_4664108_4662582 or NZ_CP042582_1_5062143_5063585 or NZ_CP042582_1_5118414_5119880 or NZ_CP042582_1_5321901_5320552 or NZ_CP042582_1_5355824_5357293 or NZ_CP042582_1_714560_713142 or NZ_CP042582_1_716219_714801 or NZ_CP042582_1_722155_720719 or NZ_CP042582_1_957143_958567

14. 3,4-Dihydroxyphenylacetaldehyde:NAD+ oxidoreductase, EC 1.2.1.29
   H2O + NAD + Protocatechuatealdehyde <=> 2 H+ + NADH + Homoprotocatechuate  (cytosol)
   Genes: NZ_CP042582_1_1089414_1090832 or NZ_CP042582_1_1453657_1452206 or NZ_CP042582_1_1991479_1992948 or NZ_CP042582_1_2425892_2427355 or NZ_CP042582_1_2951513_2950020 or NZ_CP042582_1_2965602_2967047 or NZ_CP042582_1_3060313_3058838 or NZ_CP042582_1_3361473_3360076 or NZ_CP042582_1_4032008_4030599 or NZ_CP042582_1_4076537_4075089 or NZ_CP042582_1_4664084_4662636 or NZ_CP042582_1_5062101_5063570 or NZ_CP042582_1_5118414_5119880 or NZ_CP042582_1_5355824_5357293 or NZ_CP042582_1_714560_713142 or NZ_CP042582_1_716219_714801 or NZ_CP042582_1_722167_720719 or NZ_CP042582_1_957101_958552

15. (S)-Methylmalonate semialdehyde:NAD+ oxidoreductase, EC 1.2.1.3, 1.1.1.70
   H2O + NAD + 3-Oxo-2-methylpropanoate <=> 2 H+ + NADH + Methylmalonate  (cytosol)
   Genes: NZ_CP042582_1_1089426_1090826 or NZ_CP042582_1_1453657_1452206 or NZ_CP042582_1_1991488_1992942 or NZ_CP042582_1_2425901_2427379 or NZ_CP042582_1_2951513_2950020 or NZ_CP042582_1_2965602_2967047 or NZ_CP042582_1_3060313_3058838 or NZ_CP042582_1_3361467_3360052 or NZ_CP042582_1_4032050_4030602 or NZ_CP042582_1_4076537_4075089 or NZ_CP042582_1_5062143_5063585 or NZ_CP042582_1_5118402_5119871 or NZ_CP042582_1_5355824_5357293 or NZ_CP042582_1_714560_713142 or NZ_CP042582_1_716219_714801 or NZ_CP042582_1_722218_720725 or NZ_CP042582_1_957143_958567

16. Imidazole acetaldehyde:NAD+ oxidoreductase, EC 1.2.1.3, 1.1.1.70
   H2O + NAD + Imidazole acetaldehyde <=> 2 H+ + NADH + 4-Imidazoleacetate  (cytosol)
   Genes: NZ_CP042582_1_1089426_1090826 or NZ_CP042582_1_1453657_1452206 or NZ_CP042582_1_1991488_1992942 or NZ_CP042582_1_2425901_2427379 or NZ_CP042582_1_2951513_2950020 or NZ_CP042582_1_2965602_2967047 or NZ_CP042582_1_3060313_3058838 or NZ_CP042582_1_3361467_3360052 or NZ_CP042582_1_4032050_4030602 or NZ_CP042582_1_4076537_4075089 or NZ_CP042582_1_5062143_5063585 or NZ_CP042582_1_5118402_5119871 or NZ_CP042582_1_5355824_5357293 or NZ_CP042582_1_714560_713142 or NZ_CP042582_1_716219_714801 or NZ_CP042582_1_722218_720725 or NZ_CP042582_1_957143_958567

17. 3alpha,7alpha-Dihydroxy-5beta-cholestan-26-al:NAD+ oxidoreductase, EC 1.2.1.3, 1.1.1.70
   H2O + NAD + 3alpha,7alpha-Dihydroxy-5beta-cholestan-26-al <=> 2 H+ + NADH + 3alpha,7alpha-Dihydroxy-5beta-cholestanate  (cytosol)
   Genes: NZ_CP042582_1_1089426_1090826 or NZ_CP042582_1_1453657_1452206 or NZ_CP042582_1_1991488_1992942 or NZ_CP042582_1_2425901_2427379 or NZ_CP042582_1_2951513_2950020 or NZ_CP042582_1_2965602_2967047 or NZ_CP042582_1_3060313_3058838 or NZ_CP042582_1_3361467_3360052 or NZ_CP042582_1_4032050_4030602 or NZ_CP042582_1_4076537_4075089 or NZ_CP042582_1_5062143_5063585 or NZ_CP042582_1_5118402_5119871 or NZ_CP042582_1_5355824_5357293 or NZ_CP042582_1_714560_713142 or NZ_CP042582_1_716219_714801 or NZ_CP042582_1_722218_720725 or NZ_CP042582_1_957143_958567

18. 3,4-Dihydroxymandelaldehyde:NAD+ oxidoreductase, EC 1.2.1.5
   H2O + NAD + 3,4-Dihydroxymandelaldehyde <=> 2 H+ + NADH + Dihydroxymandelic acid  (cytosol)
   Genes: NZ_CP042582_1_1089426_1090826 or NZ_CP042582_1_1453657_1452206 or NZ_CP042582_1_1991479_1992948 or NZ_CP042582_1_2425901_2427379 or NZ_CP042582_1_2951513_2950020 or NZ_CP042582_1_2965782_2967065 or NZ_CP042582_1_3060313_3058838 or NZ_CP042582_1_3361473_3360076 or NZ_CP042582_1_4032050_4030602 or NZ_CP042582_1_4076537_4075089 or NZ_CP042582_1_5062101_5063570 or NZ_CP042582_1_5118414_5119880 or NZ_CP042582_1_5355824_5357293 or NZ_CP042582_1_714560_713142 or NZ_CP042582_1_716219_714801 or NZ_CP042582_1_722167_720719 or NZ_CP042582_1_957101_958552

19. 3-Methoxy-4-hydroxyphenylglycolaldehyde:NAD+ oxidoreductase, EC 1.2.1.5
   H2O + NAD + 3-Methoxy-4-hydroxyphenylglycolaldehyde <=> 2 H+ + NADH + Vanillylmandelic acid  (cytosol)
   Genes: NZ_CP042582_1_1089426_1090826 or NZ_CP042582_1_1453657_1452206 or NZ_CP042582_1_1991479_1992948 or NZ_CP042582_1_2425901_2427379 or NZ_CP042582_1_2951513_2950020 or NZ_CP042582_1_2965782_2967065 or NZ_CP042582_1_3060313_3058838 or NZ_CP042582_1_3361473_3360076 or NZ_CP042582_1_4032050_4030602 or NZ_CP042582_1_4076537_4075089 or NZ_CP042582_1_5062101_5063570 or NZ_CP042582_1_5118414_5119880 or NZ_CP042582_1_5355824_5357293 or NZ_CP042582_1_714560_713142 or NZ_CP042582_1_716219_714801 or NZ_CP042582_1_722167_720719 or NZ_CP042582_1_957101_958552

20. 5-Hydroxyindoleacetaldehyde:NAD+ oxidoreductase, EC 1.2.1.3, 1.1.1.70
   H2O + NAD + 5-Hydroxyindoleacetaldehyde <=> 2 H+ + NADH + 5-Hydroxyindoleacetate  (cytosol)
   Genes: NZ_CP042582_1_1089426_1090826 or NZ_CP042582_1_1453657_1452206 or NZ_CP042582_1_1991488_1992942 or NZ_CP042582_1_2425901_2427379 or NZ_CP042582_1_2951513_2950020 or NZ_CP042582_1_2965602_2967047 or NZ_CP042582_1_3060313_3058838 or NZ_CP042582_1_3361467_3360052 or NZ_CP042582_1_4032050_4030602 or NZ_CP042582_1_4076537_4075089 or NZ_CP042582_1_5062143_5063585 or NZ_CP042582_1_5118402_5119871 or NZ_CP042582_1_5355824_5357293 or NZ_CP042582_1_714560_713142 or NZ_CP042582_1_716219_714801 or NZ_CP042582_1_722218_720725 or NZ_CP042582_1_957143_958567

21. N4-Acetylaminobutanal:NAD+ oxidoreductase, EC 1.2.1.3, 1.1.1.70
   H2O + NAD + N4-Acetylaminobutanal <=> 2 H+ + NADH + 4-Acetamidobutanoate  (cytosol)
   Genes: NZ_CP042582_1_1089426_1090826 or NZ_CP042582_1_1453657_1452206 or NZ_CP042582_1_1991488_1992942 or NZ_CP042582_1_2425901_2427379 or NZ_CP042582_1_2951513_2950020 or NZ_CP042582_1_2965602_2967047 or NZ_CP042582_1_3060313_3058838 or NZ_CP042582_1_3361467_3360052 or NZ_CP042582_1_4032050_4030602 or NZ_CP042582_1_4076537_4075089 or NZ_CP042582_1_5062143_5063585 or NZ_CP042582_1_5118402_5119871 or NZ_CP042582_1_5355824_5357293 or NZ_CP042582_1_714560_713142 or NZ_CP042582_1_716219_714801 or NZ_CP042582_1_722218_720725 or NZ_CP042582_1_957143_958567

22. Chloroacetaldehyde:NAD+ oxidoreductase, EC 1.2.1.3, 1.1.1.70
   H2O + NAD + 2-Chloroethanal <=> 2 H+ + NADH + Chloroacetic acid  (cytosol)
   Genes: NZ_CP042582_1_1089426_1090826 or NZ_CP042582_1_1453657_1452206 or NZ_CP042582_1_1991488_1992942 or NZ_CP042582_1_2425901_2427379 or NZ_CP042582_1_2951513_2950020 or NZ_CP042582_1_2965602_2967047 or NZ_CP042582_1_3060313_3058838 or NZ_CP042582_1_3361467_3360052 or NZ_CP042582_1_4032050_4030602 or NZ_CP042582_1_4076537_4075089 or NZ_CP042582_1_5062143_5063585 or NZ_CP042582_1_5118402_5119871 or NZ_CP042582_1_5355824_5357293 or NZ_CP042582_1_714560_713142 or NZ_CP042582_1_716219_714801 or NZ_CP042582_1_722218_720725 or NZ_CP042582_1_957143_958567

23. Aldehyde:NAD+ oxidoreductase, EC 1.2.1.3, 1.1.1.70
   H2O + NAD + Perillaldehyde <=> 2 H+ + NADH + Perillic acid  (cytosol)
   Genes: NZ_CP042582_1_1089426_1090826 or NZ_CP042582_1_1453657_1452206 or NZ_CP042582_1_1991488_1992942 or NZ_CP042582_1_2425901_2427379 or NZ_CP042582_1_2951513_2950020 or NZ_CP042582_1_2965602_2967047 or NZ_CP042582_1_3060313_3058838 or NZ_CP042582_1_3361467_3360052 or NZ_CP042582_1_4032050_4030602 or NZ_CP042582_1_4076537_4075089 or NZ_CP042582_1_5062143_5063585 or NZ_CP042582_1_5118402_5119871 or NZ_CP042582_1_5355824_5357293 or NZ_CP042582_1_714560_713142 or NZ_CP042582_1_716219_714801 or NZ_CP042582_1_722218_720725 or NZ_CP042582_1_957143_958567

24. FACOAL140(ISO), EC 6.2.1.3
   ATP + CoA + fa1 => PPi + AMP + fa1coa  (cytosol)
   Genes: NZ_CP042582_1_3287269_3285674

25. FACOAL150(anteiso), EC 6.2.1.3
   ATP + CoA + fa4 => PPi + AMP + fa4coa  (cytosol)
   Genes: NZ_CP042582_1_3287269_3285674

26. FACOAL150(ISO), EC 6.2.1.3
   ATP + CoA + fa3 => PPi + AMP + fa3coa  (cytosol)
   Genes: NZ_CP042582_1_3287269_3285674

27. FACOAL160(ISO), EC 6.2.1.3
   ATP + CoA + fa6 => PPi + AMP + fa6coa  (cytosol)
   Genes: NZ_CP042582_1_3287269_3285674

28. FACOAL170(anteiso), EC 6.2.1.3
   ATP + CoA + fa12 => PPi + AMP + fa12coa  (cytosol)
   Genes: NZ_CP042582_1_3287269_3285674

29. FACOAL170(ISO), EC 6.2.1.3
   ATP + CoA + fa11 => PPi + AMP + fa11coa  (cytosol)
   Genes: NZ_CP042582_1_3287269_3285674

30. acyl-coenzyme A ligase, EC 6.2.1.3
   ATP + CoA + Myristic acid => PPi + H+ + AMP + Myristoyl-CoA  (cytosol)
   Genes: NZ_CP042582_1_3287269_3285674

31. fatty-acid-CoA ligase (decanoate transport via vectoral Co-A coupling), EC 6.2.1.3
   ATP [cytosol] + CoA [cytosol] + H+ [extracellular space] + Decanoate [extracellular space] => PPi [cytosol] + 2 H+ [cytosol] + AMP [cytosol] + Decanoyl-CoA [cytosol]
   Genes: NZ_CP042582_1_3287269_3285674

32. fatty-acid-CoA ligase (dodecanoate transport via vectoral Co-A coupling), EC 6.2.1.3
   ATP [cytosol] + CoA [cytosol] + H+ [extracellular space] + ddca [extracellular space] => PPi [cytosol] + 2 H+ [cytosol] + AMP [cytosol] + Lauroyl-CoA [cytosol]
   Genes: NZ_CP042582_1_3287269_3285674

33. fatty-acid-CoA ligase (tetradecanoate transport via vectoral Co-A coupling), EC 6.2.1.3
   ATP [cytosol] + CoA [cytosol] + H+ [extracellular space] + Myristic acid [extracellular space] => PPi [cytosol] + 2 H+ [cytosol] + AMP [cytosol] + Myristoyl-CoA [cytosol]
   Genes: NZ_CP042582_1_3287269_3285674

34. fatty-acid-CoA ligase (tetradecenoate transport via vectoral Co-A coupling), EC 6.2.1.3
   ATP [cytosol] + CoA [cytosol] + H+ [extracellular space] + tetradecenoate [extracellular space] => PPi [cytosol] + H+ [cytosol] + AMP [cytosol] + Tetradecenoyl-CoA [cytosol]
   Genes: NZ_CP042582_1_3287269_3285674

35. fatty-acid-CoA ligase (hexadecanoate transport via vectoral Co-A coupling), EC 6.2.1.3
   ATP [cytosol] + CoA [cytosol] + H+ [extracellular space] + Palmitate [extracellular space] => PPi [cytosol] + 2 H+ [cytosol] + AMP [cytosol] + Palmitoyl-CoA [cytosol]
   Genes: NZ_CP042582_1_3287269_3285674

36. fatty-acid-CoA ligase (hexadecenoate transport via vectoral Co-A coupling), EC 6.2.1.3
   ATP [cytosol] + CoA [cytosol] + H+ [extracellular space] + hexadecenoate [extracellular space] => PPi [cytosol] + H+ [cytosol] + AMP [cytosol] + Hexadecenoyl-CoA [cytosol]
   Genes: NZ_CP042582_1_3287269_3285674

37. fatty-acid-CoA ligase (octadecanoate transport via vectoral Co-A coupling), EC 6.2.1.3
   ATP [cytosol] + CoA [cytosol] + H+ [extracellular space] + ocdca [extracellular space] => PPi [cytosol] + 2 H+ [cytosol] + AMP [cytosol] + strcoa [cytosol]
   Genes: NZ_CP042582_1_3287269_3285674

38. fatty-acid-CoA ligase (octadecenoate transport via vectoral Co-A coupling), EC 6.2.1.3
   ATP [cytosol] + CoA [cytosol] + H+ [extracellular space] + octadecenoate [extracellular space] => PPi [cytosol] + H+ [cytosol] + AMP [cytosol] + Octadecenoyl-CoA [cytosol]
   Genes: NZ_CP042582_1_3287269_3285674

39. fatty-acid-CoA ligase (hexanoate transport via vectoral Co-A coupling), EC 6.2.1.3
   ATP [cytosol] + CoA [cytosol] + H+ [extracellular space] + Hexanoate [extracellular space] => PPi [cytosol] + 2 H+ [cytosol] + AMP [cytosol] + Hexanoyl-CoA [cytosol]
   Genes: NZ_CP042582_1_3287269_3285674

40. fatty-acid-CoA ligase (octanoate transport via vectoral Co-A coupling), EC 6.2.1.3
   ATP [cytosol] + CoA [cytosol] + H+ [extracellular space] + octanoate [extracellular space] => PPi [cytosol] + 2 H+ [cytosol] + AMP [cytosol] + Octanoyl-CoA [cytosol]
   Genes: NZ_CP042582_1_3287269_3285674

41. fatty-acid--CoA ligase (octadecynoate), EC 6.2.1.3
   ATP + CoA + octadecynoate => PPi + AMP + Octadecynoyl-CoA  (cytosol)
   Genes: NZ_CP042582_1_3287269_3285674

42. acyl-coenzyme A ligase, EC 6.2.1.3
   ATP + CoA + ocdca => PPi + H+ + AMP + strcoa  (cytosol)
   Genes: NZ_CP042582_1_3287269_3285674

43. acyl-coenzyme A ligase, EC 6.2.1.3
   ATP + CoA + ddca => PPi + H+ + AMP + Lauroyl-CoA  (cytosol)
   Genes: NZ_CP042582_1_3287269_3285674

44. fatty-acid--CoA ligase (decanoate), peroxisomal, EC 6.2.1.3
   ATP + CoA + Decanoate => PPi + H+ + AMP + Decanoyl-CoA  (cytosol)
   Genes: NZ_CP042582_1_3287269_3285674

45. 1-octanal dehydrogenase (NAD+), EC 1.2.1.3, 1.1.1.70
   H2O + NAD + octanal <=> 2 H+ + NADH + octanoate  (cytosol)
   Genes: NZ_CP042582_1_1089426_1090826 or NZ_CP042582_1_1453657_1452206 or NZ_CP042582_1_1991488_1992942 or NZ_CP042582_1_2425901_2427379 or NZ_CP042582_1_2951513_2950020 or NZ_CP042582_1_2965602_2967047 or NZ_CP042582_1_3060313_3058838 or NZ_CP042582_1_3361467_3360052 or NZ_CP042582_1_4032050_4030602 or NZ_CP042582_1_4076537_4075089 or NZ_CP042582_1_5062143_5063585 or NZ_CP042582_1_5118402_5119871 or NZ_CP042582_1_5355824_5357293 or NZ_CP042582_1_714560_713142 or NZ_CP042582_1_716219_714801 or NZ_CP042582_1_722218_720725 or NZ_CP042582_1_957143_958567

46. octanoyl-CoA ligase, EC 6.2.1.3
   ATP + CoA + octanoate => PPi + H+ + AMP + Octanoyl-CoA  (cytosol)
   Genes: NZ_CP042582_1_3287269_3285674

47. fatty aldehyde dehydrogenase, EC 1.2.1.3, 1.1.1.70
   H2O + NAD + 1-Octanal <=> 2 H+ + NADH + octanoate  (cytosol)
   Genes: NZ_CP042582_1_1089426_1090826 or NZ_CP042582_1_1453657_1452206 or NZ_CP042582_1_1991488_1992942 or NZ_CP042582_1_2425901_2427379 or NZ_CP042582_1_2951513_2950020 or NZ_CP042582_1_2965602_2967047 or NZ_CP042582_1_3060313_3058838 or NZ_CP042582_1_3361467_3360052 or NZ_CP042582_1_4032050_4030602 or NZ_CP042582_1_4076537_4075089 or NZ_CP042582_1_5062143_5063585 or NZ_CP042582_1_5118402_5119871 or NZ_CP042582_1_5355824_5357293 or NZ_CP042582_1_714560_713142 or NZ_CP042582_1_716219_714801 or NZ_CP042582_1_722218_720725 or NZ_CP042582_1_957143_958567

48. fatty-acid--CoA ligase (Iso-C16:1), EC 6.2.1.3
   ATP + CoA + Fatty acid (Iso-C16:1) <=> PPi + H+ + AMP + Iso-C16:1 CoA  (cytosol)
   Genes: NZ_CP042582_1_3287269_3285674

49. fatty-acid--CoA ligase (anteiso-C17:1), EC 6.2.1.3
   ATP + CoA + Fatty acid (Anteiso-C17:1) <=> PPi + H+ + AMP + Anteiso-C17:1 CoA  (cytosol)
   Genes: NZ_CP042582_1_3287269_3285674

50. fatty-acid--CoA ligase (Iso-C17:1), EC 6.2.1.3
   ATP + CoA + Fatty acid (Iso-C17:1) <=> PPi + H+ + AMP + Iso-C17:1 CoA  (cytosol)
   Genes: NZ_CP042582_1_3287269_3285674

51. fatty-acid--CoA ligase (Iso-C14:0), EC 6.2.1.3
   ATP + CoA + fa1 => PPi + AMP + Iso-C14:0 CoA  (cytosol)
   Genes: NZ_CP042582_1_3287269_3285674

52. fatty-acid--CoA ligase (anteiso-C15:0), EC 6.2.1.3
   ATP + CoA + fa4 => PPi + AMP + Anteiso-C15:0 CoA  (cytosol)
   Genes: NZ_CP042582_1_3287269_3285674

53. fatty-acid--CoA ligase (Iso-C15:0), EC 6.2.1.3
   ATP + CoA + fa3 => PPi + AMP + Iso-C15:0 CoA  (cytosol)
   Genes: NZ_CP042582_1_3287269_3285674

54. fatty-acid--CoA ligase (Iso-C16:0), EC 6.2.1.3
   ATP + CoA + fa6 => PPi + AMP + Iso-C16:0 CoA  (cytosol)
   Genes: NZ_CP042582_1_3287269_3285674

55. fatty-acid--CoA ligase (Iso-C17:0), EC 6.2.1.3
   ATP + CoA + fa11 => PPi + AMP + Iso-C17:0 CoA  (cytosol)
   Genes: NZ_CP042582_1_3287269_3285674

56. acyl coa transferase (c18:1(c9)), EC 6.2.1.3
   ATP + CoA + Oleate => PPi + H+ + AMP + cis-octadec-9-enoyl-coa  (cytosol)
   Genes: NZ_CP042582_1_3287269_3285674

57. 3-Butyn-1-al:NAD+ oxidoreductase, EC 1.2.1.3, 1.1.1.70
   H2O + NAD + 3-Butyn-1-al <=> 2 H+ + NADH + 3-Butynoate  (cytosol)
   Genes: NZ_CP042582_1_1089426_1090826 or NZ_CP042582_1_1453657_1452206 or NZ_CP042582_1_1991488_1992942 or NZ_CP042582_1_2425901_2427379 or NZ_CP042582_1_2951513_2950020 or NZ_CP042582_1_2965602_2967047 or NZ_CP042582_1_3060313_3058838 or NZ_CP042582_1_3361467_3360052 or NZ_CP042582_1_4032050_4030602 or NZ_CP042582_1_4076537_4075089 or NZ_CP042582_1_5062143_5063585 or NZ_CP042582_1_5118402_5119871 or NZ_CP042582_1_5355824_5357293 or NZ_CP042582_1_714560_713142 or NZ_CP042582_1_716219_714801 or NZ_CP042582_1_722218_720725 or NZ_CP042582_1_957143_958567

Subsystem: fatty acid alpha-oxidation II